Pathway: Glycosaminoglycan biosynthesis - heparan sulfate / heparin - Heliangelus exortis (tourmaline sunangel)
KEGG pathway hek00534
Organism: Heliangelus exortis (tourmaline sunangel)
Derived from the reference map by orthology, which does not show that the pathway is active here.
Only part of this genome's gene assignments is listed here.
Class: Metabolism > Glycan biosynthesis and metabolism

[Reactions]
* (Xyl)1 (Ser)1 => (Gal)1 (Xyl)1 (Ser)1. UDP-D-galactose + G00154 <=> UDP + G00155 (R05926, EC 2.4.1.133). Catalysed by xylosylprotein 4-beta-galactosyltransferase: B4GALT7 (139803126).
* (Gal)2 (GlcA)1 (GlcNAc)1 (Xyl)1 (Ser)1 => (Gal)2 (GlcA)2 (GlcNAc)1 (Xyl)1 (Ser)1. UDP-D-glucuronate + G00162 <=> UDP + G00163 (R05935, EC 2.4.1.225). Catalysed by glucuronyl/N-acetylglucosaminyl transferase EXT2: EXT2 (139796626).
* G00164 + UDP-D-glucuronate <=> G00165 + UDP (R10138, EC 2.4.1.225). Catalysed by glucuronyl/N-acetylglucosaminyl transferase EXT2: EXT2.
* G00165 + UDP-N-acetyl-D-glucosamine <=> G13062 + UDP (R10139, EC 2.4.1.224). Catalysed by glucuronyl/N-acetylglucosaminyl transferase EXT2: EXT2.

[Other genes on the map]
* LOC139805747 (139805747): [heparan sulfate]-glucosamine 3-sulfotransferase 3 [K07809; EC 2.8.2.30]
* HS3ST3A1 (139805748): [heparan sulfate]-glucosamine 3-sulfotransferase 3 [K07809; EC 2.8.2.30]
